Organism: Mus musculus
Category: Protein Pathway / Gene Regulatory; Kinase Signaling; Cellular Response
Propagated by homology from PW064775

Description:
Phospholipase C pathways is one of the major intracellular signalling pathways regulating hormones. It functions to activate inositol lipid signalling pathways causing the hydrolysis of PIP2 by PLC to IP3 and diacylglycerol to activate protein kinase C. IP3 releases calcium from the endoplasmic reticulum. PIP3 is an important regulator of AKT signaling and downstream pathways.

Proteins:
RAC-alpha serine/threonine-protein kinase (Akt1, Q6GSA6); 1-phosphatidylinositol 4,5-bisphosphate phosphodiesterase gamma-1 (Plcg1, Q6P1G1); Protein kinase C alpha type (Prkca, P20444); Phosphoinositide 3-kinase regulatory subunit 5 (Pik3r5, Q5SW28); Proto-oncogene vav (Vav1, Q8BTV7); Phosphatidylinositol 4-kinase beta (Pi4kb, Q8BKC8)

Metabolites:
Calcium; DG; IP3; PIP2; Water

Reactions:
1. PIP2 => IP3; catalyst: Phosphatidylinositol 4,5-bisphosphate 3-kinase (Pik3r5, Pi4kb); in Cytoplasm
2. Water + PIP2 => DG + IP3; catalyst: 1-phosphatidylinositol 4,5-bisphosphate phosphodiesterase gamma-1 (Plcg1); in Cytoplasm

Regulation:
Calcium activates (+) Protein kinase C
DG activates (+) Protein kinase C
IP3 activates (+) Calcium
IP3 activates (+) [akt murine thymoma viral oncogene homolog 1:Vav 1 guanine nucleotide exchange factor]
Activation (+): MAPK pathway

Linked pathways:
MAPK pathway

References:
PMID 11471062, PMID 19468303, PMID 15489334, PMID 8687404, PMID 1714377, PMID 16476736, PMID 16141072, PMID 11054537, PMID 10669416, PMID 12783884

Pathway: Phospholipase C Signaling Pathway (SMP0108162, PW109204)